Organism: Oryza sativa Japonica Group
Source: MapMan bin assignment (MapMan store resource 541)

Genes assigned to this bin (3):
- LOC4324526 (glutathione hydrolase 3)
- LOC4324525 (glutathione hydrolase 3)
- LOC4336033 (glutathione hydrolase 1)

MapMan bin: Protein homeostasis > proteolysis > threonine-type peptidase activities > T3-class gamma-glutamyl transpeptidase (GGT)
Identifier: 19.4.4.1
Parent bin: Protein homeostasis > proteolysis > threonine-type peptidase activities
